Beta-carotene biosynthesis in Paraphoma chrysanthemicola

Class: Carotenoid biosynthesis. Proteins placed by automatic annotation (unreviewed entries).

Member: lycopene beta-cyclase (EC 5.5.1.19); 15-cis-phytoene synthase (EC 2.5.1.32). Genes: FB567DRAFT_534255 (A0A8K0R173)
  gamma-carotene = all-trans-beta-carotene [RHEA:32239]
  all-trans-lycopene = gamma-carotene [RHEA:32219]
  2 (2E,6E,10E)-geranylgeranyl diphosphate = 15-cis-phytoene + 2 diphosphate [RHEA:34475]
